Ergothioneine biosynthesis in Mycobacterium tuberculosis H37Ra

Class: Amino-acid biosynthesis. Proteins placed by automatic annotation (unreviewed entries).

Member: glutamate--cysteine ligase (EC 6.3.2.2). Genes: gshA (MRA_3740, A5U929)
  L-cysteine + L-glutamate + ATP = gamma-L-glutamyl-L-cysteine + ADP + phosphate + H(+) [RHEA:13285]
Member: L-histidine N(alpha)-methyltransferase (EC 2.1.1.44). Genes: egtD (MRA_3737, A5U926)
  L-histidine + 3 S-adenosyl-L-methionine = hercynine + 3 S-adenosyl-L-homocysteine + 3 H(+) [RHEA:38471]
Member: gamma-glutamyl hercynylcysteine S-oxide synthase (EC 1.14.99.50). Genes: egtB (MRA_3739, A5U928)
  gamma-L-glutamyl-L-cysteine + hercynine + O2 = gamma-L-glutamyl-hercynylcysteine S-oxide + H2O [RHEA:42672]
Member: gamma-glutamyl hercynylcysteine S-oxide hydrolase (EC 3.5.1.118). Genes: egtC (MRA_3738, A5U927)
  gamma-L-glutamyl-hercynylcysteine S-oxide + H2O = S-(hercyn-2-yl)-L-cysteine S-oxide + L-glutamate [RHEA:42684]
Member: hercynylcysteine S-oxide lyase (EC 4.4.1.36). Genes: egtE (MRA_3736, A5U925)
  S-(hercyn-2-yl)-L-cysteine S-oxide + AH2 + H(+) = ergothioneine + pyruvate + A + NH4(+) [RHEA:42688]
